heroin pharmacodynamics pathway
Ictidomys tridecemlineatus, Rat Genome Database Pathway Ontology annotations

The pathway of heroin-target interaction and of the biochemical or physiological responses to drug. Heroin is an opioid painkiller and a narcotic. Genetic variations can cause differences in the response of the organism to the drug.

Identifier: PW:0002560
Parent terms: is a heroin drug pathway
Evidence codes: ISO sequence orthology

Genes annotated directly: ISO from SMPDB (32):
Adra1a Atp1a1 Atp1a3 Atp1b1 Atp1b2 Atp1b3 Atp1b4 Bche Cacna1a Cacna2d2 Cacnb1 Chrna4 Chrnb2 Drd1 Fxyd2 Grin1 Grin2a Grin3a Htr1a Kcnd2 Kcnip2 LOC101966280 LOC101966570 LOC101973585 Oprm1
Pcsk2 Pomc Scn10a Scn1b Slc6a2 Slc6a3 Slc6a4
